Protein biosynthesis > mRNA quality control > Exon Junction complex (EJC) > peripheral components > component PYM
Actinidia chinensis, MapMan bin assignment (PLAZA 5.0)

Identifier: 17.3.1.2.3
Parent bin: Protein biosynthesis > mRNA quality control > Exon Junction complex (EJC) > peripheral components

Genes assigned to this bin (2):
- Actinidia00218
- Actinidia39055
